Organism: Nocardia tenerifensis. Proteins placed by automatic annotation (unreviewed entries).

Sub-pathway: acetyl-CoA from acetate
Step 1 of 2: acetate kinase (EC 2.7.2.1). Genes: ackA (DFR70_104299, A0A318KQM8)
  acetate + ATP = acetyl phosphate + ADP [RHEA:11352]
Step 2 of 2: phosphate acetyltransferase (EC 2.3.1.8). Genes: DFR70_104300 (A0A318K5E7)
  acetyl-CoA + phosphate = acetyl phosphate + CoA [RHEA:19521]

Pathway: acetyl-CoA biosynthesis (metabolic intermediate biosynthesis) in Nocardia tenerifensis.
